# Chromatin organisation > post-translational histone modification > PRC1 bifunctional histone ubiquitination and methylation reader complex > core components > modification reader component LHP1

Organism: Panicum hallii
Source: MapMan bin assignment (PLAZA 5.0)

Genes assigned to this bin (1):
- Pahal.9G312000

Identifier: 12.3.6.1.4
Parent bin: Chromatin organisation > post-translational histone modification > PRC1 bifunctional histone ubiquitination and methylation reader complex > core components
